EMBL GEMs Pseudoalteromonas atlantica T6c: Oxidative Phosphorylation
Organism: Pseudoalteromonas atlantica T6c
26 reactions and 34 genes.
The model file names no subsystems; reactions are grouped by the subsystem or pathway that their identifiers have in BiGG, VMH, KEGG or MetaCyc, so a group may be only a fragment of its pathway.

1. Cytochrome oxidase bd (ubiquinol-8: 2 protons) (CYTBD)
   2 H+ [cytosol] + 0.5 O2 [cytosol] + Ubiquinol-8 [cytosol] → H2O [cytosol] + Ubiquinone-8 [cytosol] + 2 H+ [extracellular space]
   Genes: WP_011574291.1 and WP_011574292.1

2. Cytochrome oxidase bd (ubiquinol-8: 2 protons) (periplasm) (CYTBDpp)
   2 H+ [cytosol] + 0.5 O2 [cytosol] + Ubiquinol-8 [cytosol] → H2O [cytosol] + Ubiquinone-8 [cytosol] + 2 H+ [periplasm]
   Genes: WP_011574291.1 and WP_011574292.1

3. Cytochrome oxidase bo3 (ubiquinol-8: 2.5 protons) (CYTBO3)
   2.5 H+ [cytosol] + 0.5 O2 [cytosol] + Ubiquinol-8 [cytosol] → H2O [cytosol] + Ubiquinone-8 [cytosol] + 2.5 H+ [extracellular space]
   Genes: WP_011574141.1 and WP_011574142.1 and WP_011574143.1 and WP_041713461.1

4. Cytochrome oxidase bo3 (ubiquinol-8: 4 protons) (periplasm) (CYTBO3_4pp)
   4 H+ [cytosol] + 0.5 O2 [cytosol] + Ubiquinol-8 [cytosol] → H2O [cytosol] + Ubiquinone-8 [cytosol] + 4 H+ [periplasm]
   Genes: WP_011574141.1 and WP_011574142.1 and WP_011574143.1 and WP_041713461.1

5. Formate dehydrogenase (quinone-8: 2 protons) (FDH2), EC 1.2.2.1
   Formate [cytosol] + 3 H+ [cytosol] + Ubiquinone-8 [cytosol] → CO2 [cytosol] + Ubiquinol-8 [cytosol] + 2 H+ [extracellular space]
   Genes: WP_011575036.1

6. Glycerol-3-phosphate dehydrogenase (ubiquinone-8) (G3PD5)
   Glycerol 3-phosphate + Ubiquinone-8 → Dihydroxyacetone phosphate + Ubiquinol-8  (cytosol)
   Genes: WP_011576406.1

7. Glycerol-3-phosphate dehydrogenase (demethylmenaquinone-8) (G3PD7), EC 1.1.99.5
   2-Demethylmenaquinone 8 + Glycerol 3-phosphate → 2-Demethylmenaquinol 8 + Dihydroxyacetone phosphate  (cytosol)
   Genes: WP_011576406.1

8. Glucose dehydrogenase (ubiquinone-8 as acceptor) (GLCDe)
   Ubiquinone-8 [cytosol] + D-Glucose [extracellular space] + H2O [extracellular space] → Ubiquinol-8 [cytosol] + D-Gluconate [extracellular space] + H+ [extracellular space]
   Genes: WP_081429975.1

9. Glucose dehydrogenase (ubiquinone-8 as acceptor) (periplasm) (GLCDpp)
   Ubiquinone-8 [cytosol] + D-Glucose [periplasm] + H2O [periplasm] → Ubiquinol-8 [cytosol] + D-Gluconate [periplasm] + H+ [periplasm]
   Genes: WP_081429975.1

10. NADH dehydrogenase (ubiquinone-8 ) (NADH5)
   H+ + NADH + Ubiquinone-8 → NAD+ + Ubiquinol-8  (cytosol)
   Genes: WP_041714152.1

11. NADH dehydrogenase (demethylmenaquinone-8 & 0 protons) (NADH9)
   2-Demethylmenaquinone 8 + H+ + NADH → 2-Demethylmenaquinol 8 + NAD+  (cytosol)
   Genes: WP_041714152.1

12. NADPH Quinone Reductase (Ubiquinone-8) (NADPHQR2)
   H+ + NADPH + Ubiquinone-8 → NADP+ + Ubiquinol-8  (cytosol)
   Genes: WP_011576470.1

13. NAD transhydrogenase (NADTRHD), EC 1.6.1.3
   NAD+ + NADPH → NADH + NADP+  (cytosol)
   Genes: (WP_011576380.1 and WP_011576381.1) or (WP_006991067.1 and WP_011576380.1 and WP_011576381.1)

14. Nitrite Reductase (NADH) (NTRIR2x), EC 1.7.1.4
   5 H+ + 3 NADH + Nitrite → 2 H2O + 3 NAD+ + Ammonium  (cytosol)
   Genes: WP_011575315.1 and WP_011575316.1

15. QRr
   H+ + NADPH + Ubiquinone → NADP+ + Ubiquinol  (cytosol)
   Genes: WP_011574970.1

16. Succinate dehyrdogenase (SUCD4)
   FADH2 + Ubiquinone-8 → FAD + Ubiquinol-8  (cytosol)
   Genes: WP_006993808.1 and WP_011574616.1 and WP_011574617.1 and WP_011574618.1

17. Succinate dehydrogenase (irreversible) (SUCDi)
   Ubiquinone-8 + Succinate → Fumarate + Ubiquinol-8  (cytosol)
   Genes: WP_006993808.1 and WP_011574616.1 and WP_011574617.1 and WP_011574618.1

18. NAD(P) transhydrogenase (THD2), EC 1.6.1.1
   NADH [cytosol] + NADP+ [cytosol] + 2 H+ [extracellular space] → 2 H+ [cytosol] + NAD+ [cytosol] + NADPH [cytosol]
   Genes: WP_011576380.1 and WP_011576381.1

19. NAD(P) transhydrogenase (periplasm) (THD2pp), EC 1.6.1.1
   NADH [cytosol] + NADP+ [cytosol] + 2 H+ [periplasm] → 2 H+ [cytosol] + NAD+ [cytosol] + NADPH [cytosol]
   Genes: WP_011576380.1 and WP_011576381.1

20. Thioredoxin reductase (NADPH) (TRDR), EC 1.8.1.9
   H+ + NADPH + Oxidized thioredoxin → NADP+ + Reduced thioredoxin  (cytosol)
   Genes: WP_006990866.1 or WP_011573347.1 or WP_011573928.1 or WP_011574915.1 or (WP_006990866.1 and WP_008303866.1) or (WP_006990866.1 and WP_011573347.1)

21. CYO1b
   0.5 O2 + 2 Ferrocytochrome c C42H53FeN8O6S2 → H2O + 2 Ferricytochrome c  (cytosol)
   Genes: WP_011576928.1 and WP_011576929.1 and WP_011576930.1 and WP_041714150.1

22. CYO1 KT (CYO1_KT)
   2 H+ [cytosol] + Ubiquinol-8 [cytosol] + 2 Ferricytochrome c [cytosol] → Ubiquinone-8 [cytosol] + 2 H+ [periplasm] + 2 Ferrocytochrome c C42H53FeN8O6S2 [cytosol]
   Genes: WP_006991014.1 and WP_011576423.1 and WP_011576424.1

23. Cytochrome oxidase bd (menaquinol-8: 2 protons) (periplasm) (CYTBD2pp)
   2 H+ [cytosol] + Menaquinol 8 [cytosol] + 0.5 O2 [cytosol] → H2O [cytosol] + Menaquinone 8 [cytosol] + 2 H+ [periplasm]
   Genes: WP_011574291.1 and WP_011574292.1

24. Glycerol-3-phosphate dehydrogenase (menaquinone-8) (G3PD6)
   Glycerol 3-phosphate + Menaquinone 8 → Dihydroxyacetone phosphate + Menaquinol 8  (cytosol)
   Genes: WP_011576406.1

25. NADH dehydrogenase (menaquinone-8 & 0 protons) (NADH10)
   H+ + Menaquinone 8 + NADH → Menaquinol 8 + NAD+  (cytosol)
   Genes: WP_011575272.1 or WP_041714152.1

26. NADPH Quinone Reductase (Menaquinone-8) (NADPHQR3)
   H+ + Menaquinone 8 + NADPH → Menaquinol 8 + NADP+  (cytosol)
   Genes: WP_011575272.1